A KEGG organism pathway
Organism: Yokenella regensburgei (Prokaryotes > Bacteria > Enterobacteria > Yokenella)
Genes are placed on KEGG's reference pathway by orthology. The organism may not use every step.

Reaction sequence 1
Step 1: Acetyl-CoA <=> Acetyl phosphate. Acetyl-CoA + Orthophosphate <=> CoA + Acetyl phosphate (R00230, EC 2.3.1.8). Catalysed by phosphate acetyltransferase: pta (HEC60_10835); putative phosphotransacetylase: HEC60_11565.
Step 2: Acetyl phosphate <=> Acetate. ATP + Acetate <=> ADP + Acetyl phosphate (R00315, EC 2.7.2.1). Catalysed by acetate kinase: ackA (HEC60_10830).

Reaction sequence 2 (genes listed for only part of it)
Step 1: Acetyl-CoA => Pyruvate. 2 Reduced ferredoxin + Acetyl-CoA + CO2 + 2 H+ <=> 2 Oxidized ferredoxin + Pyruvate + CoA (R01196, EC 1.2.7.1). Catalysed by pyruvate-ferredoxin/flavodoxin oxidoreductase: nifJ (HEC60_05010). Alternatively: Pyruvate + CoA + Oxidized flavodoxin <=> Acetyl-CoA + CO2 + Reduced flavodoxin (R10866, EC 1.2.8.1). Catalysed by pyruvate-ferredoxin/flavodoxin oxidoreductase: nifJ.
Step 2: Pyruvate => Phosphoenolpyruvate. ATP + Pyruvate + H2O <=> AMP + Phosphoenolpyruvate + Orthophosphate (R00199, EC 2.7.9.2). Catalysed by pyruvate, water dikinase: ppsA (HEC60_06860).
Step 3: Phosphoenolpyruvate => Oxaloacetate. Orthophosphate + Oxaloacetate <=> H2O + Phosphoenolpyruvate + CO2 (R00345, EC 4.1.1.31). Catalysed by phosphoenolpyruvate carboxylase: ppc (HEC60_18430).
Step 4: Oxaloacetate => (S)-Malate. (S)-Malate + NAD+ <=> Oxaloacetate + NADH + H+ (R00342, EC 1.1.1.37). Catalysed by malate dehydrogenase: mdh (HEC60_15620).
Step 5: (S)-Malate <=> Fumarate. (S)-Malate <=> Fumarate + H2O (R01082, EC 4.2.1.2). Catalysed by fumarate hydratase D: fumD (HEC60_06755); fumarate hydratase, class I: HEC60_00060, HEC60_06350, HEC60_20920; fumarate hydratase, class II: fumC (HEC60_06340).
Step 6: Fumarate <=> Succinate. Quinone + Succinate <=> Hydroquinone + Fumarate (R02164, EC 1.3.5.1). Catalysed by succinate dehydrogenase flavoprotein subunit: sdhA (HEC60_00740); succinate dehydrogenase iron-sulfur subunit: sdhB (HEC60_00745); succinate dehydrogenase cytochrome b subunit: sdhC (HEC60_00730); succinate dehydrogenase membrane anchor subunit: sdhD (HEC60_00735); succinate dehydrogenase flavoprotein subunit: frdA (HEC60_19770); succinate dehydrogenase iron-sulfur subunit: HEC60_19765; succinate dehydrogenase subunit C: frdC (HEC60_19760); succinate dehydrogenase subunit D: frdD (HEC60_19755).
Step 7: Succinate => Succinyl-CoA. ATP + Succinate + CoA <=> ADP + Orthophosphate + Succinyl-CoA (R00405, EC 6.2.1.5). Catalysed by succinyl-CoA synthetase alpha subunit: sucD (HEC60_00765); succinyl-CoA synthetase beta subunit: sucC (HEC60_00760).
Step 8: Succinyl-CoA => 2-Oxoglutarate. Reaction R01197. No gene is listed for this step.
Step 9: 2-Oxoglutarate => Isocitrate. Isocitrate + NADP+ <=> 2-Oxoglutarate + CO2 + NADPH + H+ (R00267, EC 1.1.1.42). Catalysed by isocitrate dehydrogenase: icd (HEC60_03010).
Step 10: Isocitrate => cis-Aconitate. Isocitrate <=> cis-Aconitate + H2O (R01900, EC 4.2.1.3). Catalysed by aconitate hydratase 2 / 2-methylisocitrate dehydratase: acnB (HEC60_21785); aconitate hydratase A / 2-methylisocitrate dehydratase: acnA (HEC60_04700).
Step 11: cis-Aconitate => Citrate. Citrate <=> cis-Aconitate + H2O (R01325, EC 4.2.1.3). Catalysed by aconitate hydratase 2 / 2-methylisocitrate dehydratase: acnB; aconitate hydratase A / 2-methylisocitrate dehydratase: acnA.
Step 12: Citrate => (3S)-Citryl-CoA. Reaction R01322. No gene is listed for this step.
Step 13: (3S)-Citryl-CoA => Oxaloacetate + Acetyl-CoA. Reaction R00354. No gene is listed for this step.

Further reactions
* Acetyl-CoA => Malonyl-CoA. ATP + Acetyl-CoA + HCO3- <=> ADP + Orthophosphate + Malonyl-CoA (R00742, EC 6.4.1.2). Catalysed by acetyl-CoA carboxylase, biotin carboxylase subunit: accC (HEC60_15770); acetyl-CoA carboxylase carboxyl transferase subunit alpha: accA (HEC60_22065); acetyl-CoA carboxylase carboxyl transferase subunit beta: accD (HEC60_10995); acetyl-CoA carboxylase biotin carboxyl carrier protein: accB (HEC60_15765).
* (R)-Methylmalonyl-CoA <=> Succinyl-CoA (R00833, EC 5.4.99.2). Catalysed by methylmalonyl-CoA mutase: scpA (HEC60_14075).
* Acetoacetyl-CoA => Acetyl-CoA. 2 Acetyl-CoA <=> CoA + Acetoacetyl-CoA (R00238, EC 2.3.1.9). Catalysed by acetyl-CoA C-acetyltransferase: HEC60_13825.
* CO2 => Formate. CO2 + Hydrogen <=> Formate (R12754, EC 1.17.98.5). Catalysed by formate dehydrogenase (hydrogenase) / hydrogen-dependent carbon dioxide reductase: fdhF (HEC60_19515).
* 10-Formyltetrahydrofolate => 5,10-Methenyltetrahydrofolate. 5,10-Methenyltetrahydrofolate + H2O <=> 10-Formyltetrahydrofolate + H+ (R01655, EC 3.5.4.9). Catalysed by methylenetetrahydrofolate dehydrogenase (NADP+) / methenyltetrahydrofolate cyclohydrolase: folD (HEC60_23565).
* 5,10-Methenyltetrahydrofolate => 5,10-Methylenetetrahydrofolate. 5,10-Methylenetetrahydrofolate + NADP+ <=> 5,10-Methenyltetrahydrofolate + NADPH (R01220, EC 1.5.1.5). Catalysed by methylenetetrahydrofolate dehydrogenase (NADP+) / methenyltetrahydrofolate cyclohydrolase: folD.
* 5,10-Methylenetetrahydrofolate => 5-Methyltetrahydrofolate. 5-Methyltetrahydrofolate + NAD+ <=> 5,10-Methylenetetrahydrofolate + NADH + H+ (R07168, EC 1.5.1.54). Catalysed by methylenetetrahydrofolate reductase (NADH): metF (HEC60_18415).
* Acetate => Acetyl-CoA. ATP + Acetate + CoA <=> AMP + Diphosphate + Acetyl-CoA (R00235, EC 6.2.1.1). Catalysed by acetyl-CoA synthetase: acs (HEC60_19495).

Other genes on the map
* [EC:4.2.1.2]

Name of this pathway: Carbon fixation pathways in prokaryotes - Yokenella regensburgei
KEGG pathway yre00720
Class: Metabolism > Energy metabolism

Carbon fixation is an important pathway for autotrophs living in various environments. Plants and cyanobacteria fix CO2 as organic compounds using solar energy mainly by the reductive pentose phosphate cycle (also called Calvin cycle, Calvin-Benson cycle, or Calvin-Benson-Bassham cycle). There are, at least, five additional carbon fixation pathways known to exist in autotrophic bacteria and archaea, which differ in reducing compounds, energy source, and oxygen sensitivity of enzymes. (i) The reductive citric acid cycle (Arnon-Buchanan cycle) is found in microaerophiles and anaerobes, such as green sulfur bacteria. In one complete turn of this cycle, four molecules of CO2 are fixed by the enzymes that are sensitive to oxygen, resulting in the production of one molecule of oxaloacetate, which is itself an intermediate of the cycle. (ii) The reductive acetyl-CoA pathway (Wood-Ljungdahl pathway) is found in strictly anaerobic bacteria and archaea (Proteobacteria, Planctomycetes, Spirochaetes, and Euryarchaeota), some of which are methane-forming. A bifunctional enzyme, carbon monoxide dehydrogenase/acetyl-CoA synthase, catalyzes the reactions from CO2 to CO and from CO2 to a methyl group, and then to generate acetyl-CoA. (iii) The 3-hydroxypropionate bicycle is found in some green non-sulphur bacteria of the family Chloroflexaceae. In one complete turn of this bicycle, three molecules of bicarbonate are converted into one molecule of pyruvate. In addition, this bicycle provides the secondary benefit of useful intermediates for biosynthesis: acetyl-CoA, glyoxylate, and succinyl-CoA. (iv) The hydroxypropionate-hydroxybutyrate cycle is found in aerobic Crenarchaeota, Acidianus, Metallosphaera, and Sulfolobales. Some of the intermediates and the carboxylation reactions are the same as in the 3-hydroxypropionate bicycle. One complete turn of this cycle generates two molecules of acetyl-CoA, one of which is reutilized in the the cycle and the other is removed for cell material biosynthesis. (v) The dicarboxylate-hydroxybutyrate cycle was named after its intermediates: succinate (a kind of dicarboxylate) and hydroxybutyrate. This cycle has been found only in Ignicoccus hospitals, a strictly anaerobic hyperthermophilic archaea. Recent genome study suggests that this cycle may exist in Desulfurococcales (to which Ignicoccus belongs) and Thermoproteales (a taxon close to the origin of archaea). The first half of the cycle, from acetyl-CoA to succinate-CoA, corresponds to the reductive citric acid cycle and the latter half of the cycle, from succinate-CoA to two molecules of acetyl-CoA, corresponds to the hydroxypropionate-hydroxybutyrate cycle.

Modules complete in this genome
* Phosphate acetyltransferase-acetate kinase pathway, acetyl-CoA => acetate (M00579)
